MapMan bin: Secondary metabolism > terpenoids > isoprenyl diphosphate biosynthesis > isoprenyl diphosphate synthase (IDS)
Species: Phyllostachys edulis
Database: MapMan bin assignment (PLAZA 5.0)
Identifier: 9.1.3.3
Parent bin: Secondary metabolism > terpenoids > isoprenyl diphosphate biosynthesis

Genes assigned to this bin (6):
PH02Gene01535 PH02Gene13327 PH02Gene08799 PH02Gene17903 PH02Gene36024 PH02Gene14426
